Thiamine metabolism in Lachnospiraceae nov ERR2221285
Subsystem of AGORA2 Lachnospiraceae nov ERR2221285, a genome-scale metabolic model of Lachnospiraceae nov ERR2221285, version 2.01. It holds 7 reactions and 8 genes.
Reactions are grouped by the subsystem they have in other AGORA2 strains.

- 4-Methyl-5-(2-hydroxyethyl)-thiazole + ATP -> 4-Methyl-5-(2-phosphoethyl)-thiazole + ADP + H+ in the cytoplasm. hydroxyethylthiazole kinase (EC 2.7.1.50), encoded by ERR2221285.contigs.RAST.CDS.2620.
- 2-Methyl-4-amino-5-hydroxymethylpyrimidine diphosphate + 4-Methyl-5-(2-phosphoethyl)-thiazole + H+ -> Diphosphate + Thiamin monophosphate in the cytoplasm. thiamine-phosphate diphosphorylase (EC 2.5.1.3), encoded by ERR2221285.contigs.RAST.CDS.2621.
- ATP + Thiamin monophosphate -> ADP + Thiamine diphosphate in the cytoplasm. thiamine-phosphate kinase (EC 2.7.4.16), encoded by ERR2221285.contigs.RAST.CDS.2287.
- 4-Amino-5-hydroxymethyl-2-methylpyrimidine + ATP -> 4-Amino-2-methyl-5-phosphomethylpyrimidine + ADP + H+ in the cytoplasm. hydroxymethylpyrimidine kinase (ATP) (EC 2.7.1.49), encoded by ERR2221285.contigs.RAST.CDS.2623.
- 4-Amino-2-methyl-5-phosphomethylpyrimidine + ATP -> 2-Methyl-4-amino-5-hydroxymethylpyrimidine diphosphate + ADP in the cytoplasm. phosphomethylpyrimidine kinase (EC 2.7.4.7), encoded by ERR2221285.contigs.RAST.CDS.2623.
- ATP + L-cysteine + 1-deoxy-D-xylulose 5-phosphate + L-tyrosine -> 4-Hydroxy-benzyl alcohol + 4-Methyl-5-(2-phosphoethyl)-thiazole + L-alanine + AMP + CO2 + H2O + H+ + Diphosphate in the cytoplasm. thiazole phosphate synthesis, encoded by unknown genes and (ERR2221285.contigs.RAST.CDS.2541 or ERR2221285.contigs.RAST.CDS.4530 or ERR2221285.contigs.RAST.CDS.254) and unknown genes.
- ATP + Thiamin -> AMP + H+ + Thiamine diphosphate in the cytoplasm. Thiamin Pyrophosphokinase (Ec 2.7.6.2), encoded by ERR2221285.contigs.RAST.CDS.1648.

Genes: ERR2221285.contigs.RAST.CDS.2620, ERR2221285.contigs.RAST.CDS.2623, ERR2221285.contigs.RAST.CDS.2541, ERR2221285.contigs.RAST.CDS.4530, ERR2221285.contigs.RAST.CDS.254, ERR2221285.contigs.RAST.CDS.1648, ERR2221285.contigs.RAST.CDS.2287, ERR2221285.contigs.RAST.CDS.2621